Fatty acid biosynthesis in Leptospira noumeaensis

Class: Lipid metabolism. Proteins placed by automatic annotation (unreviewed entries).

Member: 3-oxoacyl-[acyl-carrier-protein] reductase (EC 1.1.1.100). Genes: fabG (EHQ24_15550, A0A4R9I1X0)
  a (3R)-hydroxyacyl-[ACP] + NADP(+) = a 3-oxoacyl-[ACP] + NADPH + H(+) [RHEA:17397]
Other members. Genes: acpP (EHQ24_15530, A0A4R9I0W0)
